Organism: Maudiozyma saulgeensis. Proteins placed by automatic annotation (unreviewed entries).

Member: ribonucleoside-diphosphate reductase (EC 1.17.4.1). Genes: KASA_0Q07854G (A0A1X7QZ99), KASA_0O05445G (A0A1X7R2N4)
  a 2'-deoxyribonucleoside 5'-diphosphate + [thioredoxin]-disulfide + H2O = a ribonucleoside 5'-diphosphate + [thioredoxin]-dithiol [RHEA:23252]

Pathway: DNA replication (genetic information processing) in Maudiozyma saulgeensis.
